A KEGG organism pathway
Organism: Pseudoxanthomonas daejeonensis (Prokaryotes > Bacteria > other Gammaproteobacteria > Pseudoxanthomonas)
Derived from the reference map by orthology, which does not show that the pathway is active here.
Only part of this genome's gene assignments is listed here.

Reaction sequence 1 (genes listed for only part of it)
(1) L-Glutamate => L-Glutamyl-tRNA(Glu). tRNA(Glu) + L-Glutamate + ATP <=> L-Glutamyl-tRNA(Glu) + Diphosphate + AMP (R05578, EC 6.1.1.17). Catalysed by glutamyl-tRNA synthetase: gltX (MNQ95_02220).
(2) L-Glutamyl-tRNA(Glu) => (S)-4-Amino-5-oxopentanoate. L-Glutamyl-tRNA(Glu) + NADPH + H+ <=> (S)-4-Amino-5-oxopentanoate + tRNA(Glu) + NADP+ (R04109, EC 1.2.1.70). Catalysed by glutamyl-tRNA reductase: hemA (MNQ95_02720).
(3) (S)-4-Amino-5-oxopentanoate => 5-Aminolevulinate. 5-Aminolevulinate <=> (S)-4-Amino-5-oxopentanoate (R02272, EC 5.4.3.8). Catalysed by glutamate-1-semialdehyde 2,1-aminomutase: hemL (MNQ95_03745).
(4) 5-Aminolevulinate => Porphobilinogen. 2 5-Aminolevulinate <=> Porphobilinogen + 2 H2O (R00036, EC 4.2.1.24). Catalysed by porphobilinogen synthase: hemB (MNQ95_07690).
(5) Porphobilinogen => Hydroxymethylbilane. 4 Porphobilinogen + H2O <=> Hydroxymethylbilane + 4 Ammonia (R00084, EC 2.5.1.61). Catalysed by hydroxymethylbilane synthase: hemC (MNQ95_05135).
(6) Hydroxymethylbilane => Uroporphyrinogen III. Hydroxymethylbilane <=> Uroporphyrinogen III + H2O (R03165, EC 4.2.1.75). Catalysed by uroporphyrinogen-III synthase: MNQ95_06025.
(7) Uroporphyrinogen III => Coproporphyrinogen III. Uroporphyrinogen III <=> Coproporphyrinogen III + 4 CO2 (R03197, EC 4.1.1.37). Catalysed by uroporphyrinogen decarboxylase: hemE (MNQ95_10710).
(8) Coproporphyrinogen III => Protoporphyrinogen IX. Coproporphyrinogen III + Oxygen <=> Protoporphyrinogen IX + 2 CO2 + 2 H2O (R03220, EC 1.3.3.3). Catalysed by coproporphyrinogen III oxidase: hemF (MNQ95_07780). Alternatively: Coproporphyrinogen III + 2 S-Adenosyl-L-methionine <=> Protoporphyrinogen IX + 2 CO2 + 2 L-Methionine + 2 5'-Deoxyadenosine (R06895, EC 1.3.98.3). Catalysed by oxygen-independent coproporphyrinogen III oxidase: hemN (MNQ95_04305).
(9) Protoporphyrinogen IX => Protoporphyrin. Reaction R03222 or R09489 or R12605.
(10) Protoporphyrin => Heme. Protoporphyrin + Fe2+ <=> Heme + 2 H+ (R00310, EC 4.98.1.1). Catalysed by protoporphyrin/coproporphyrin ferrochelatase: hemH (MNQ95_07180).

Reaction sequence 2 (genes listed for only part of it)
(1) L-Glutamyl-tRNA(Glu) => (S)-4-Amino-5-oxopentanoate. Reaction R04109 (hemA), as in step 2 of reaction sequence 1.
(2) (S)-4-Amino-5-oxopentanoate => 5-Aminolevulinate. Reaction R02272 (hemL), as in step 3 of reaction sequence 1.
(3) 5-Aminolevulinate => Porphobilinogen. Reaction R00036 (hemB), as in step 4 of reaction sequence 1.
(4) Porphobilinogen => Hydroxymethylbilane. Reaction R00084 (hemC), as in step 5 of reaction sequence 1.
(5) Hydroxymethylbilane => Uroporphyrinogen III. Reaction R03165 (MNQ95_06025), as in step 6 of reaction sequence 1.
(6) Uroporphyrinogen III => Precorrin 2. 2 S-Adenosyl-L-methionine + Uroporphyrinogen III <=> 2 S-Adenosyl-L-homocysteine + Precorrin 2 (R03194, EC 2.1.1.107). Catalysed by uroporphyrin-III C-methyltransferase: cobA (MNQ95_04260); uroporphyrin-III C-methyltransferase: MNQ95_06030.
(7) Precorrin 2 => Sirohydrochlorin. Precorrin 2 + NAD+ <=> Sirohydrochlorin + NADH + H+ (R03947, EC 1.3.1.76). Catalysed by precorrin-2 dehydrogenase: MNQ95_07190.
(8) Sirohydrochlorin => Siroheme. Reaction R02864.

Further reactions
* Cob(II)yrinate a,c diamide => Adenosyl cobyrinate a,c diamide. 2 ATP + 2 Cob(II)yrinate a,c diamide + [Reduced NADPH---hemoprotein reductase] <=> 2 Triphosphate + 2 Adenosyl cobyrinate a,c diamide + [Oxidized NADPH---hemoprotein reductase] (R12184, EC 2.5.1.17). Catalysed by cob(I)alamin adenosyltransferase: MNQ95_10370.
* Coproporphyrin III => Fe-coproporphyrin III. Fe-coproporphyrin III + 2 H+ <=> Coproporphyrin III + Fe2+ (R11329, EC 4.99.1.9). Catalysed by protoporphyrin/coproporphyrin ferrochelatase: hemH.
* Cob(I)yrinate a,c diamide => Adenosyl cobyrinate a,c diamide. Cob(I)yrinate a,c diamide + ATP <=> Adenosyl cobyrinate a,c diamide + Triphosphate (R05220, EC 2.5.1.17). Catalysed by cob(I)alamin adenosyltransferase: MNQ95_10370.
* Uroporphyrinogen I => Coproporphyrinogen I. Uroporphyrinogen I <=> Coproporphyrinogen I + 4 CO2 (R04972, EC 4.1.1.37). Catalysed by uroporphyrinogen decarboxylase: hemE.
* Fe2+ => Fe3+. Oxygen + 4 Fe2+ + 4 H+ <=> 4 Fe3+ + 2 H2O (R00078, EC 1.16.3.1). Catalysed by bacterioferritin: bfr (MNQ95_04190), bfr (MNQ95_11435).
* Bilirubin beta-diglucuronide => D-Urobilinogen. Bilirubin beta-diglucuronide + 2 H2O + 3 Reduced acceptor <=> D-Urobilinogen + 2 D-Glucuronate + 3 Acceptor (R04979, EC 3.2.1.31). Catalysed by beta-glucuronidase: MNQ95_04985.
* Heme => Heme O. Heme + H2O + trans,trans-Farnesyl diphosphate <=> Heme O + Diphosphate (R07411, EC 2.5.1.141). Catalysed by heme o synthase: MNQ95_05440.
* Heme O => Heme A. Heme O + H2O + 2 Acceptor <=> Heme A + 2 Reduced acceptor (R07412, EC 1.17.99.9). Catalysed by heme a synthase: MNQ95_05445.
* Cob(I)alamin => Cobamide coenzyme. ATP + Cob(I)alamin <=> Triphosphate + Cobamide coenzyme (R01492, EC 2.5.1.17). Catalysed by cob(I)alamin adenosyltransferase: MNQ95_10370.
* Cobinamide => Adenosyl cobinamide. ATP + Cobinamide <=> Triphosphate + Adenosyl cobinamide (R07268, EC 2.5.1.17). Catalysed by cob(I)alamin adenosyltransferase: MNQ95_10370.

This pathway is Porphyrin metabolism - Pseudoxanthomonas daejeonensis.
KEGG pathway pdd00860
Class: Metabolism > Metabolism of cofactors and vitamins

Modules complete in this genome
* Heme biosynthesis, plants and bacteria, glutamate => heme (M00121)
